L-phenylalanine biosynthesis in Corynebacterium mustelae

Class: Amino-acid biosynthesis. Proteins placed by automatic annotation (unreviewed entries).

Sub-pathway: phenylpyruvate from prephenate
Step 1 of 1: prephenate dehydratase (EC 4.2.1.51). Genes: pheA (CMUST_14435, A0A0G3H371)
  prephenate + H(+) = 3-phenylpyruvate + CO2 + H2O [RHEA:21648]
